Organism: Candidatus Filomicrobium marinum strain Y, genome GCF_000981545.1 (Alphaproteobacteria); 36 of 67 orthologous groups of one pathway present.

- DusA, tRNA-dihydrouridine synthase (COG0042; EC 1.3.1.91): YBN1229_RS14270 (WP_082101149.1, 336 aa), YBN1229_RS15300 (WP_076605321.1, 334 aa)
- MiaA, tRNA A37 N6-isopentenylltransferase MiaA (COG0324; EC 2.5.1.75): YBN1229_RS13190 (WP_046478859.1, 307 aa)
- MiaB, tRNA A37 methylthiotransferase MiaB (COG0621; EC 2.8.4.3): YBN1229_RS03990 (WP_046476864.1, 419 aa), YBN1229_RS08725 (WP_046480167.1, 442 aa), YBN1229_RS10120 (WP_046478224.1, 453 aa)
- TsaB, tRNA A37 threonylcarbamoyladenosine modification protein TsaB (COG1214): YBN1229_RS10105 (WP_046478221.1, 231 aa)
- TsaC, tRNA A37 threonylcarbamoyladenosine synthetase subunit TsaC/SUA5/YrdC (COG0009; EC 2.7.7.87): YBN1229_RS00545 (WP_046475369.1, 320 aa)
- TsaD, tRNA A37 threonylcarbamoyltransferase TsaD (COG0533; EC 2.3.1.234): YBN1229_RS05370 (WP_046480008.1, 353 aa)
- TsaE, tRNA A37 threonylcarbamoyladenosine biosynthesis protein TsaE (COG0802): YBN1229_RS08015 (WP_244465042.1, 518 aa)
- TrmB, tRNA G46 N7-methylase TrmB (COG0220; EC 2.1.1.33): YBN1229_RS10155 (WP_046478228.1, 236 aa)
- TrmD, tRNA G37 N-methylase TrmD (COG0336; EC 2.1.1.228): YBN1229_RS04180 (WP_046476928.1, 249 aa)
- MnmA, tRNA U34 2-thiouridine synthase MnmA/TrmU, contains the PP-loop ATPase domain (COG0482; EC 2.8.1.13): YBN1229_RS11580 (WP_046479169.1, 395 aa)
- MnmE, tRNA U34 5-carboxymethylaminomethyl modifying GTPase MnmE/TrmE (COG0486): YBN1229_RS04810 (WP_046477127.1, 451 aa)
- MnmG, tRNA U34 5-carboxymethylaminomethyl modifying enzyme MnmG/GidA (COG0445): YBN1229_RS04795 (WP_046477123.1, 623 aa)
- PcnB, tRNA nucleotidyltransferase/poly(A) polymerase (COG0617; EC 2.7.7.72): YBN1229_RS10975 (WP_046480693.1, 427 aa)
- QueA, S-adenosylmethionine:tRNA-ribosyltransferase-isomerase (queuine synthetase) (COG0809; EC 2.4.99.17): YBN1229_RS13085 (WP_046478873.1, 357 aa)
- QueC, 7-cyano-7-deazaguanine synthase (queuosine biosynthesis) (COG0603; EC 6.3.4.20): YBN1229_RS14190 (WP_046478604.1, 233 aa)
- QueD, 6-pyruvoyl-tetrahydropterin synthase (COG0720; EC 4.1.2.50): YBN1229_RS09915 (WP_046478190.1, 134 aa), YBN1229_RS14175 (WP_046478607.1, 128 aa)
- QueE, 7-carboxy-7-deazaguanine synthase NrdG/QueE (COG0602; EC:4.3.99.3): YBN1229_RS14180 (WP_046478606.1, 209 aa)
- QueFC, NADPH-dependent 7-cyano-7-deazaguanine reductase QueF, C-terminal domain (COG0780; EC 1.7.1.13): YBN1229_RS14170 (WP_046478608.1, 152 aa)
- QueG, Epoxyqueuosine reductase QueG (queuosine biosynthesis) (COG1600; EC 1.17.99.6): YBN1229_RS07435 (WP_046480118.1, 369 aa)
- SpoU, tRNA G18 (ribose-2'-O)-methylase SpoU (COG0566; EC 2.1.1.34): YBN1229_RS00155 (WP_046475193.1, 279 aa), YBN1229_RS01955 (WP_076605269.1, 264 aa), YBN1229_RS04895 (WP_244465010.1, 183 aa)
- TadA, tRNA(Arg) A34 adenosine deaminase TadA (COG0590; EC 3.5.4.33): YBN1229_RS00745 (WP_046475484.1, 152 aa), YBN1229_RS05555 (WP_046477310.1, 154 aa)
- Tgt, Queuine/archaeosine tRNA-ribosyltransferase (COG0343; EC 2.4.2.29): YBN1229_RS13090 (WP_046478872.1, 387 aa)
- TiaS, tRNA(Ile2) C34 agmatinyltransferase TiaS (COG1571; EC 6.3.4.22): YBN1229_RS06265 (WP_052743748.1, 254 aa)
- TilS, tRNA(Ile)-lysidine synthase TilS/MesJ or tRNA-C32 2-thiocytidine synthase TtcA (COG0037; EC 6.3.4.19;EC 2.8.1.-): YBN1229_RS01125 (WP_052743592.1, 471 aa)
- Trm4, tRNA-C34 or C48 C5-methylase Trm4/Trm9 (COG0144; EC:2.1.1.229;EC 2.1.1.-): YBN1229_RS05415 (WP_244465016.1, 484 aa), YBN1229_RS18445 (WP_046479699.1, 431 aa)
- Trm7, tRNA-C32/G34 (ribose-2'-O)-methylase Trm7 (COG0293; EC 2.1.1.205): YBN1229_RS10260 (WP_076605312.1, 248 aa)
- TrmA, tRNA/tmRNA/rRNA uracil-C5-methylase, TrmA/RlmC/RlmD family (COG2265; EC 2.1.1.35;EC 2.1.1.189;EC 2.1.1.190): YBN1229_RS05000 (WP_046477191.1, 414 aa)
- TrmFO, Folate-dependent tRNA-U54 methylase TrmFO/GidA (COG1206; EC 2.1.1.74): YBN1229_RS11990 (WP_046479110.1, 472 aa)
- TrmJ, tRNA-C32,U32 (ribose-2'-O)-methylase TrmJ or a related methyltransferase (COG0565; EC 2.1.1.200): YBN1229_RS14770 (WP_052743974.1, 423 aa)
- CmoB, tRNA-U34 carboxymethyltransferase CmoB (COG0500; EC 2.5.1.-): YBN1229_RS01700 (WP_046475964.1, 225 aa)
- CmoM, tRNA-U34 5-carboxymethoxyuridine methylase CmoM (COG2227; EC:2.1.1.-): YBN1229_RS05710 (WP_046477335.1, 254 aa), YBN1229_RS14540 (WP_152025002.1, 263 aa), YBN1229_RS16700 (WP_244464953.1, 354 aa)
- TrmL, tRNA(Leu) C34 or U34 (ribose-2'-O)-methylase TrmL, contains SPOUT domain (COG0219; EC 2.1.1.207): YBN1229_RS11010 (WP_046480688.1, 165 aa)
- TrmN6, tRNA1(Val) A37 N6-methylase TrmN6 (COG4123; EC 2.1.1.223): YBN1229_RS17800 (WP_090228089.1, 271 aa)
- TrmO, tRNA (Thr-GGU) A37 N6-methylase (COG1720; EC 2.1.1.-): YBN1229_RS07055 (WP_046477635.1, 159 aa), YBN1229_RS17100 (WP_046479402.1, 171 aa)
- TruA, tRNA-U38,U39,U40 pseudouridine synthase TruA (COG0101; EC 5.4.99.12): YBN1229_RS09015 (WP_046478058.1, 257 aa)
- TruB, tRNA-U55 pseudouridine synthase TruB (COG0130; EC 5.4.99.25): YBN1229_RS10190 (WP_046478233.1, 307 aa)
Not found in this genome: MiaE (COG4445), TcdA (COG1179), Bud32 (COG3642), Pcc1 (COG2892), Trm11 (COG1041), MnmC (COG4121), CCA1 (COG1746), Cgi121 (COG1617), Gcd14 (COG2519), Pus10 (COG1258), SEN2 (COG1676), SelU (COG2603), Tan1 (COG1818), RluF (COG1187), Thg1 (COG4021), TmcA (COG1444), TmcAL (COG1323), Trl1 (COG5324), Trm5 (COG2520), Dcm (COG0270), TapT (COG1187), TrmK (COG2384), TrmR (COG4122), TrmY (COG1901), Trm1 (COG1867), Trm10 (COG2419), Trm14 (COG0116), TruD (COG0585), Tyw1 (COG0731), Tyw3 (COG1590),  (COG2117)

Pathway or system: tRNA modification.
